A KEGG organism pathway
Organism: Meleagris gallopavo (turkey) (Eukaryotes > Animals > Birds > Galliformes)
Derived from the reference map by orthology, which does not show that the pathway is active here.

## Interactions and regulation (reference wiring, genes placed by orthology)
LPAR1/109363681 [LPAR1] is linked to 1-Acyl-sn-glycerol 3-phosphate (relation type not given).
LPAR1/109363681 [LPAR1] activates GNAI3/GNAI1/GNAI2.
GNAI3/GNAI1/GNAI2 activates HRAS/KRAS/NRAS.
HRAS/KRAS/NRAS activates RAF1.
RAF1 activates MAP2K1/MAP2K2.
MAP2K1/MAP2K2 activates MAPK1.
MAPK1 inhibits GJA1/GJD2 by phosphorylation.
GJA1/GJD2 binds GJA1/GJD2 and TJP1.
GJA1 binds GJA1.
EGF group (EGF, PDGFA, PDGFB, PDGFD, PDGFC) activates EGFR/PDGFRA/PDGFRB.
EGFR/PDGFRA/PDGFRB activates GRB2 and SRC.
GRB2 activates SOS2/SOS1.
SOS2/SOS1 activates HRAS/KRAS/NRAS.
SRC activates MAP3K2.
SRC acts indirectly on GJA1/GJD2.
MAP3K2 activates MAP2K5.
MAP2K5 activates MAPK7.
MAPK7 inhibits GJA1/GJD2 by phosphorylation.
CSNK1D activates GJA1 by phosphorylation.
GJA1 binds 100538893 [TUBA] group (100538893 [TUBA], 100539974 [TUBA], 100545462 [TUBA], 100545512 [TUBA], 100545648 [TUBA], 100548529 [TUBA], 100548827 [TUBA], 104911761 [TUBA], 104915670 [TUBA]) and TUBB6 group (TUBB6, TUBB3, TUBB1, TUBB4B, LOC100543297, 100551229 [TUBB], LOC104910121).
ADRB1 is linked to L-Noradrenaline (relation type not given).
ADRB1 activates GNAS.
GNAS activates ADCY1 group (ADCY1, ADCY2, ADCY3, ADCY5, ADCY6, ADCY7, ADCY8, ADCY9, 104913356 [ADCY9]).
ADCY1 group is linked to PRKACB via 3',5'-Cyclic AMP.
PRKACB acts indirectly on GJA1/GJD2.
CDK1 inhibits GJA1/GJD2 by phosphorylation.
DRD1 is linked to Dopamine (relation type not given).
DRD1 activates GNAS.
DRD2 is linked to Dopamine (relation type not given).
DRD2 activates GNAI3/GNAI1/GNAI2.
GNAI3/GNAI1/GNAI2 inhibits ADCY1 group.
HTR2C/HTR2A/HTR2B is linked to Serotonin (relation type not given).
HTR2C/HTR2A/HTR2B activates GNAQ/GNA11.
GNAQ/GNA11 activates PLCB4 group (PLCB4, PLCB1, PLCB2, 100548128 [PLCB]).
PLCB4 group is linked to PRKCA/PRKCB via Diacylglycerol.
PLCB4 group is linked to ITPR1/ITPR2/ITPR3 via D-myo-Inositol 1,4,5-trisphosphate.
PRKCA/PRKCB acts indirectly on GJA1/GJD2.
ITPR1/ITPR2/ITPR3 is linked to PRKCA/PRKCB via Calcium cation.
GRM1/GRM5 is linked to L-Glutamate (relation type not given).
GRM1/GRM5 activates GNAQ/GNA11.
GUCY1A2 group (GUCY1A2, GUCY1A1, GUCY1B1, 100539100 [GUCY1B]) is linked to PRKG1/PRKG2/LOC100544740 via 3',5'-Cyclic GMP.
GUCY1A2 group is linked to Nitric oxide (relation type not given).
PRKG1/PRKG2/LOC100544740 acts indirectly on GJA1/GJD2.

## Genes
CDK1 (100549676): cyclin-dependent kinase 1 [K02087; EC 2.7.11.22, 2.7.11.23]
PRKCA (100541727): protein kinase C alpha type isoform X1 [K02677; EC 2.7.11.13]
HRAS (100546858): GTPase HRas [K02833]
SOS2 (100540230): son of sevenless homolog 2 isoform X1 [K03099]
SOS1 (100542624): son of sevenless homolog 1 [K03099]
ADRB1 (100303680): beta-1 adrenergic receptor [K04141]
DRD1 (100548455): D(1A) dopamine receptor [K04144]
DRD2 (100303660): D(2) dopamine receptor [K04145]
HTR2C (100545433): 5-hydroxytryptamine receptor 2C isoform X1 [K04157]
HTR2A (100547971): 5-hydroxytryptamine receptor 2A [K04157]
HTR2A (100548582): 5-hydroxytryptamine receptor 2A-like [K04157]
HTR2B (104912670): LOW QUALITY PROTEIN: 5-hydroxytryptamine receptor 2B [K04157]
LPAR1 (100541536): lysophosphatidic acid receptor 1 [K04289]
109363681: lysophosphatidic acid receptor 1-B-like [K04289]
PRKACB (100548554): LOW QUALITY PROTEIN: cAMP-dependent protein kinase catalytic subunit beta [K04345; EC 2.7.11.11]
EGF (100543460): pro-epidermal growth factor isoform X1 [K04357]
PDGFA (100545955): platelet-derived growth factor subunit A isoform X1 [K04359]
EGFR (100543252): epidermal growth factor receptor isoform X1 [K04361; EC 2.7.10.1]
PDGFRA (100542010): platelet-derived growth factor receptor alpha [K04363; EC 2.7.10.1]
GRB2 (100541322): growth factor receptor-bound protein 2 [K04364]
RAF1 (100541264): RAF proto-oncogene serine/threonine-protein kinase isoform X1 [K04366; EC 2.7.11.1]
MAP2K1 (100543421): dual specificity mitogen-activated protein kinase kinase 1 isoform X2 [K04368; EC 2.7.12.2]
MAP2K2 (100551337): dual specificity mitogen-activated protein kinase kinase 2 isoform X2 [K04369; EC 2.7.12.2]
MAPK1 (100543845): mitogen-activated protein kinase 1 [K04371; EC 2.7.11.24]
MAP3K2 (100543830): mitogen-activated protein kinase kinase kinase 2 isoform X1 [K04420; EC 2.7.11.25]
MAP2K5 (100544509): dual specificity mitogen-activated protein kinase kinase 5 isoform X1 [K04463; EC 2.7.12.2]
MAPK7 (104916721): mitogen-activated protein kinase 7 [K04464; EC 2.7.11.24]
GRM1 (100540165): metabotropic glutamate receptor 1 isoform X1 [K04603]
GRM5 (104909422): LOW QUALITY PROTEIN: metabotropic glutamate receptor 5 [K04604]
GNAI3 (100540821): guanine nucleotide-binding protein G(i) subunit alpha-like [K04630]
GNAI1 (100542305): guanine nucleotide-binding protein G(i) subunit alpha-1 [K04630]
GNAI2 (100543856): guanine nucleotide-binding protein G(i) subunit alpha-2 [K04630]
GNAS (100550361): guanine nucleotide-binding protein G(s) subunit alpha [K04632]
GNAQ (104915096): guanine nucleotide-binding protein G(q) subunit alpha [K04634]
GNA11 (100151748): guanine nucleotide-binding protein subunit alpha-11 [K04635]
ITPR1 (100540293): inositol 1,4,5-triphosphate receptor type 1 [K04958]
ITPR2 (100551445): inositol 1,4,5-triphosphate receptor type 2 [K04959]
ITPR3 (104914537): inositol 1,4,5-triphosphate receptor type 3 [K04960]
PDGFRB (100550611): platelet-derived growth factor receptor beta [K05089; EC 2.7.10.1]
PDGFD (100543088): LOW QUALITY PROTEIN: platelet-derived growth factor D [K05450]
PDGFC (100547981): platelet-derived growth factor C [K05450]
TJP1 (100542752): tight junction protein ZO-1 [K05701]
SRC (100547597): proto-oncogene tyrosine-protein kinase Src [K05704; EC 2.7.10.2]
PLCB4 (100547667): 1-phosphatidylinositol 4,5-bisphosphate phosphodiesterase beta-4 [K05858; EC 3.1.4.11]
100548128: LOW QUALITY PROTEIN: 1-phosphatidylinositol 4,5-bisphosphate phosphodiesterase beta-1-like [K05858; EC 3.1.4.11]
PLCB1 (104909532): 1-phosphatidylinositol 4,5-bisphosphate phosphodiesterase beta-1 isoform X1 [K05858; EC 3.1.4.11]
PLCB2 (664713): 1-phosphatidylinositol 4,5-bisphosphate phosphodiesterase beta-2 [K05858; EC 3.1.4.11]
GJA1 (100548233): gap junction alpha-1 protein [K07372]
GJD2 (100546036): gap junction delta-2 protein [K07373]
100538893: tubulin alpha-5 chain isoform X1 [K07374]
100539974: tubulin alpha-1B chain [K07374]
100545462: tubulin alpha-3 chain [K07374]
100545512: tubulin alpha-2 chain [K07374]
100545648: tubulin alpha-3 chain isoform X1 [K07374]
100548529: tubulin alpha-4 chain [K07374]
100548827: tubulin alpha-8 chain [K07374]
104911761: tubulin alpha-5 chain-like [K07374]
104915670: tubulin alpha-4A chain-like [K07374]
LOC100543297 (100543297): tubulin beta [K07375]
TUBB6 (100546292): tubulin beta-6 chain [K07375]
TUBB3 (100546417): tubulin beta-3 chain [K07375]
TUBB1 (100548825): tubulin beta-1 chain isoform X1 [K07375]
100551229: tubulin beta-7 chain [K07375]
TUBB4B (100551384): tubulin beta-4B chain [K07375]
LOC104910121 (104910121): tubulin beta-2 chain [K07375]
PRKG1 (100540173): LOW QUALITY PROTEIN: cGMP-dependent protein kinase 1 [K07376; EC 2.7.11.12]
KRAS (100151750): GTPase KRas [K07827]
NRAS (104914532): GTPase NRas [K07828]
ADCY1 (104910077): adenylate cyclase type 1 isoform X1 [K08041; EC 4.6.1.1]
ADCY2 (100540738): adenylate cyclase type 2 [K08042; EC 4.6.1.1]
ADCY3 (100538467): adenylate cyclase type 3 isoform X1 [K08043; EC 4.6.1.1]
ADCY5 (100547372): adenylate cyclase type 5 [K08045; EC 4.6.1.1]
ADCY6 (104916472): LOW QUALITY PROTEIN: adenylate cyclase type 6 [K08046; EC 4.6.1.1]
ADCY7 (100548914): adenylate cyclase type 7 [K08047; EC 4.6.1.1]
ADCY8 (100548951): adenylate cyclase type 8 isoform X1 [K08048; EC 4.6.1.1]
ADCY9 (100542393): adenylate cyclase type 9-like [K08049; EC 4.6.1.1]
104913356: adenylate cyclase type 9 [K08049; EC 4.6.1.1]
CSNK1D (100542339): casein kinase I isoform X1 [K08959; EC 2.7.11.1]
GUCY1A2 (100542159): guanylate cyclase soluble subunit alpha-2 [K12318; EC 4.6.1.2]
GUCY1A1 (100547213): guanylate cyclase soluble subunit alpha-1 [K12318; EC 4.6.1.2]
100539100: guanylate cyclase soluble subunit beta-2-like [K12319; EC 4.6.1.2]
GUCY1B1 (100547365): guanylate cyclase soluble subunit beta-1 [K12319; EC 4.6.1.2]
PDGFB (100542930): platelet-derived growth factor subunit B [K17386]
PRKG2 (100541294): cGMP-dependent protein kinase 2 [K19477; EC 2.7.11.12]
LOC100544740 (100544740): cGMP-dependent protein kinase 2-like [K19477; EC 2.7.11.12]
PRKCB (100538953): protein kinase C beta type [K19662; EC 2.7.11.13]

This pathway is Gap junction - Meleagris gallopavo (turkey).
KEGG pathway mgp04540
Class: Cellular Processes > Cellular community - eukaryotes

Gap junctions contain intercellular channels that allow direct communication between the cytosolic compartments of adjacent cells. Each gap junction channel is formed by docking of two 'hemichannels', each containing six connexins, contributed by each neighboring cell. These channels permit the direct transfer of small molecules including ions, amino acids, nucleotides, second messengers and other metabolites between adjacent cells. Gap junctional communication is essential for many physiological events, including embryonic development, electrical coupling, metabolic transport, apoptosis, and tissue homeostasis. Communication through Gap Junction is sensitive to a variety of stimuli, including changes in the level of intracellular Ca2+, pH, transjunctional applied voltage and phosphorylation/dephosphorylation processes. This figure represents the possible activation routes of different protein kinases involved in Cx43 and Cx36 phosphorylation.
